1206722.4 (emmamglass/ProbioticsAndWomensHealth): Nitrogen metabolism
Organism: Nocardia araoensis NBRC 100135
6 reactions and 15 genes.
The model file names no subsystems; reactions are grouped by the subsystem or pathway that their identifiers have in BiGG, VMH, KEGG or MetaCyc, so a group may be only a fragment of its pathway.
Gene identifiers with a prefix, such as tbh:Tbon_12450, appear to be sequence matches in KEGG and can belong to other species.

1. ethylnitronate:oxygen 2-oxidoreductase (nitrite-forming), EC 1.13.12.16
   Ethylnitronate + O2 + H+ + FMNH2 <=> Acetaldehyde + Nitrite + H2O + FMN  (cytosol)
   Genes: tbh:Tbon_12450 or reh:H16_B0658 or noz:DMB37_02495 or nbr:O3I_004065 or reh:H16_B0401

2. ammonium-hydroxide:NADP+ oxidoreductase, EC 1.7.1.4
   3 NADH + 4 H+ + Nitrite => NH4OH + H2O + 3 NAD  (cytosol)
   Genes: daf:Desaf_3076 or noz:DMB37_13500 or nbr:O3I_034825

3. Nitrite Reductase (No-Forming), EC 1.7.2.1
   H+ + Nitrite + Cytochrome c2+ <=> H2O + Cytochrome c3+ + NO  (cytosol)
   Genes: nvn:NVIE_019250

4. Nitric-Oxide:Oxidized Azurin Oxidoreductase, EC 1.7.2.1
   Oxidized azurin + H2O + NO <=> Reduced azurin + H+ + Nitrite  (cytosol)
   Genes: nvn:NVIE_019250

5. ATP:carbamate phosphotransferase, EC 2.7.2.2
   Carbamate + ATP <=> ADP + Carbamoylphosphate  (cytosol)
   Genes: nfa:NFA_36190 or ntp:CRH09_20435 or fsy:FsymDg_3316 or haxi:HAALTHF_04080n or nah:F5544_27905

6. reduced ferredoxin:dinitrogen oxidoreductase (ATP-hydrolysing), EC 1.18.6.1
   N2 + 16 H2O + 16 ATP + 8 Reducedferredoxin <=> 16 ADP + 16 Phosphate + 2 NH3 + 6 H+ + 8 Oxidizedferredoxin + H2  (cytosol)
   Genes: geo:Geob_2455

Genes: tbh:Tbon_12450, reh:H16_B0658, noz:DMB37_02495, nbr:O3I_004065, reh:H16_B0401, nfa:NFA_36190, ntp:CRH09_20435, fsy:FsymDg_3316, haxi:HAALTHF_04080n, nah:F5544_27905, daf:Desaf_3076, noz:DMB37_13500, nbr:O3I_034825, geo:Geob_2455, nvn:NVIE_019250